Reactions with no subsystem in Photobacterium sanctipauli A 394
Subsystem of EMBL GEMs Photobacterium sanctipauli A 394, a genome-scale metabolic model of Photobacterium sanctipauli A 394. It holds 19 reactions and 22 genes.

- NADP+ + Butanol -> Butanal + H+ + NADPH in the cytosol. Alcohol dehydrogenase (butanol) NADP depnedent (EC 1.1.1, 1.1.1.-, 1.1.1.1), encoded by WP_036820082.1.
- Arsenate + Reduced thioredoxin -> Arsenite + H2O + Oxidized thioredoxin in the cytosol. Arsenate reductase (thioredoxin) (EC 1.20.4.4), encoded by WP_036823852.1.
- (S)-3-Hydroxydodecanoyl-CoA <-> H2O + Trans Dodec 2 enoyl CoA in the cytosol. 3 hydroxyacyl CoA dehydratase  3 hydroxydodecanoyl CoA, encoded by WP_036822317.1 or WP_081879108.1.
- H+ + NADPH + Flavodoxin (oxidized) - obsolete -> NADP+ + Flavodoxin (reduced) - obsolete in the cytosol. Flavodoxin reductase (NADPH) (EC 1.19.1.1, 1.19.1.), encoded by (WP_036815938.1 and WP_036824147.1) or (WP_036818053.1 and WP_036828869.1) or (WP_036824147.1 and WP_036826886.1) or (WP_036824454.1 and WP_036828869.1).
- Glutaredoxin (oxidized) + 2 Reduced glutathione -> Glutaredoxin (reduced) + Oxidized glutathione in the cytosol. Glutaredoxin reductase (EC 1.8.4.2), encoded by WP_036815802.1 or WP_036817704.1 or WP_036822141.1 or WP_036822369.1.
- 2 Reduced glutathione + S-Sulfo-L-cysteine <-> L-Cysteine + Oxidized glutathione + H+ + Sulfite in the cytosol. SCYSSL, no gene assigned.
- L-Cysteine + H+ + NADPH -> L-Alanine + Hydrogen sulfide + NADP+ in the cytosol. Cysteine lyase (nadph), encoded by WP_036818572.1.
- 0.000215957 10-Formyltetrahydrofolate + 0.497466 L-Alanine + 0.000215957 S-Adenosyl-L-methionine + 0.286451 L-Arginine + 0.233442 L-Asparagine + 0.233442 L-Aspartate + 52.4155 ATP + 0.00504062 Calcium + 0.00504062 Chloride + 0.000557809 CoA + 9.68419e-05 Co2+ + 0.129292 CTP + 0.000686609 Cu2+ + 0.0886878 L-Cysteine + 0.0253397 DATP + 0.0261638 DCTP + 0.0261638 DGTP + 0.0253397 DTTP + 0.000215957 FAD + 0.00650293 Fe2+ + 0.00756142 Fe3+ + 0.254849 L-Glutamine + 0.254849 L-Glutamate + 0.59329 Glycine + 0.208303 GTP + 47.0666 H2O + 0.0917461 L-Histidine + 0.281354 L-Isoleucine + 0.189029 Potassium + 0.436303 L-Leucine + 0.332324 L-Lysine + 0.148832 L-Methionine + 0.00840103 Magnesium + 0.000215957 5,10-Methylenetetrahydrofolate + 0.000669178 Mn2+ + 9.68419e-05 Menaquinol 8 + 0.00177318 NAD+ + 0.000432883 NADP+ + 0.179414 L-Phenylalanine + 0.214074 L-Proline + 0.000215957 Pyridoxal 5'-phosphate + 0.000215957 Riboflavin + 0.208977 L-Serine + 0.004201 Sulfate + 0.000215957 5,6,7,8-Tetrahydrofolate + 0.000215957 Thiamine diphosphate + 0.245675 L-Threonine + 0.0550478 L-Tryptophan + 0.133541 L-Tyrosine + 0.0968419 Undecaprenyl-diphospho-N-acetylmuramoyl-(N-acetylglucosamine)-L-ala-D-glu-meso-2,6-diaminopimeloyl-D-ala-D-ala + 0.139553 UTP + 0.409798 L-Valine + 0.000330231 Zinc -> 52.2462 ADP + 52.2462 H+ + 52.242 Phosphate + 0.749462 Diphosphate in the cytosol. Biomass reaction, no gene assigned.
- Oxidized glutathione + 2 H2O <-> 2 Reduced glutathione + Hydrogen peroxide in the extracellular space. Glutathione peroxidase, encoded by WP_036822542.1.
- (S)-2-Acetolactate + H+ + NADPH -> (R)-2,3-Dihydroxy-3-methylbutanoate + NADP+ in the cytosol. Acetohydroxy acid isomeroreductase (EC 1.1.1.86), encoded by WP_036817259.1.
- 3-Oxohexanoyl-CoA + CoA -> Acetyl-CoA + Butanoyl-CoA in the cytosol. 3-ketoacyl-CoA thiolase (EC 2.3.1.9), encoded by WP_036818985.1 or WP_036829690.1 or WP_051902112.1.
- Acetoacetyl-CoA + Acetyl-CoA + H2O -> CoA + H+ + Hydroxymethylglutaryl CoA in the cytosol. Hydroxymethylglutaryl CoA synthase (ir) (EC 2.3.3.10), no gene assigned.
- 3-Oxooctanoyl-CoA + CoA -> Acetyl-CoA + Hexanoyl-CoA (n-C6:0CoA) in the cytosol. 3-ketoacyl-CoA thiolase (EC 2.3.1.9), encoded by WP_036818985.1 or WP_036829690.1.
- 3-Oxodecanoyl-CoA + CoA -> Acetyl-CoA + Octanoyl-CoA (n-C8:0CoA) in the cytosol. 3-ketoacyl-CoA thiolase (EC 2.3.1.9), encoded by WP_036818985.1 or WP_036829690.1.
- 3-Oxododecanoyl-CoA + CoA -> Acetyl-CoA + Decanoyl-CoA (n-C10:0CoA) in the cytosol. 3-ketoacyl-CoA thiolase (EC 2.3.1.9), encoded by WP_036818985.1 or WP_036829690.1.
- 3-Oxotetradecanoyl-CoA + CoA -> Acetyl-CoA + Dodecanoyl-CoA (n-C12:0CoA) in the cytosol. 3-ketoacyl-CoA thiolase (EC 2.3.1.9), encoded by WP_036818985.1 or WP_036829690.1.
- 3-Oxohexadecanoyl-CoA + CoA -> Acetyl-CoA + Tetradecanoyl-CoA (n-C14:0CoA) in the cytosol. 3-ketoacyl-CoA thiolase (EC 2.3.1.9), encoded by WP_036818985.1 or WP_036829690.1.
- 2 S-Adenosyl-L-methionine + Coproporphyrinogen III + 2 NADPH + 2 Ferredoxin (oxidized form 4:2) -> 2 CO2 + 2 5'-Deoxyadenosine + 2 H+ + 2 L-Methionine + 2 NADP+ + Protoporphyrinogen IX + 2 Ferredoxin (reduced form 4:2) in the cytosol. Oxygen Independent coproporphyrinogen-III oxidase, encoded by WP_036825696.1.
- H+ + NADH + 2 NADP+ + Ferredoxin (reduced form 4:2) -> NAD+ + 2 NADPH + Ferredoxin (oxidized form 4:2) in the cytosol. Ferredoxin : nadp reductase, encoded by WP_051902684.1.